Organism: Zostera marina
Source: MapMan bin assignment (PLAZA 5.0)

T2-type RNase (6):
Zosma05g08490, Zosma05g01390, Zosma06g00890, Zosma05g08480, Zosma05g08570, Zosma05g01400

MapMan bin: RNA processing > RNA modification > tRNA-derived fragment biogenesis
Identifier: 16.5.11
Parent bin: RNA processing > RNA modification
Child terms with annotated genes: RNA processing > RNA modification > tRNA-derived fragment biogenesis > T2-type RNase (RNS) (6)
